Pathway: DNA replication - Chlamydomonas reinhardtii
KEGG pathway cre03030
Organism: Chlamydomonas reinhardtii (Eukaryotes > Plants > Green algae > Chlorophyceae)
Projected from a reference pathway through KEGG orthologs, so not all of it need apply to this organism.
Class: Genetic Information Processing > Replication and repair

A complex network of interacting proteins and enzymes is required for DNA replication. Generally, DNA replication follows a multistep enzymatic pathway. At the DNA replication fork, a DNA helicase (DnaB or MCM complex) precedes the DNA synthetic machinery and unwinds the duplex parental DNA in cooperation with the SSB or RPA. On the leading strand, replication occurs continuously in a 5 to 3 direction, whereas on the lagging strand, DNA replication occurs discontinuously by synthesis and joining of short Okazaki fragments. In prokaryotes, the leading strand replication apparatus consists of a DNA polymerase (pol III core), a sliding clamp (beta), and a clamp loader (gamma delta complex). The DNA primase (DnaG) is needed to form RNA primers. Normally, during replication of the lagging-strand DNA template, an RNA primer is removed either by an RNase H or by the 5 to 3 exonuclease activity of DNA pol I, and the DNA ligase joins the Okazaki fragments. In eukaryotes, three DNA polymerases (alpha, delta, and epsilon) have been identified. DNA primase forms a permanent complex with DNA polymerase alpha. PCNA and RFC function as a clamp and a clamp loader. FEN 1 and RNase H1 remove the RNA from the Okazaki fragments and DNA ligase I joins the DNA.

Genes
* CHLRE_13g561900v5: uncharacterized protein [K03470; EC 3.1.26.4]
* CHLRE_17g718850v5: uncharacterized protein [K07466]
* CHLRE_16g651000v5: uncharacterized protein [K07466]
* CHLRE_12g515850v5: uncharacterized protein [K04802]
* CHLRE_03g145687v5: uncharacterized protein [K04799; EC 3.1.-.-]
* CHLRE_07g325716v5: uncharacterized protein [K10747; EC 6.5.1.1, 6.5.1.6, 6.5.1.7]
* CHLRE_04g214350v5: uncharacterized protein [K02320; EC 2.7.7.7]
* CHLRE_01g017450v5: uncharacterized protein [K02321]
* CHLRE_07g312350v5: uncharacterized protein [K02684; EC 2.7.7.102]
* CHLRE_01g015250v5: uncharacterized protein [K02327; EC 2.7.7.7]
* CHLRE_08g374050v5: uncharacterized protein [K02328]
* CHLRE_06g292950v5: uncharacterized protein [K03505]
* CHLRE_03g179961v5: uncharacterized protein [K02324; EC 2.7.7.7]
* CHLRE_10g424200v5: uncharacterized protein [K02325; EC 2.7.7.7]
* CHLRE_07g341800v5: uncharacterized protein [K02326; EC 2.7.7.7]
* CHLRE_07g338000v5: uncharacterized protein [K02540; EC 5.6.2.3]
* CHLRE_06g295700v5: uncharacterized protein [K02541; EC 5.6.2.3]
* CHLRE_07g316850v5: uncharacterized protein [K02212; EC 5.6.2.3]
* CHLRE_01g023150v5: uncharacterized protein [K02209; EC 5.6.2.3]
* CHLRE_03g178650v5: uncharacterized protein [K02542; EC 5.6.2.3]
* CHLRE_10g455850v5: uncharacterized protein [K02210; EC 5.6.2.3]
* CHLRE_02g100000v5: uncharacterized protein [K10739]
* CHLRE_12g521200v5: uncharacterized protein [K10754]
* CHLRE_07g337150v5: uncharacterized protein [K10755]
* CHLRE_06g251800v5: uncharacterized protein [K10755]
* CHLRE_16g679950v5: uncharacterized protein [K10756]
* CHLRE_12g527300v5: uncharacterized protein [K10756]
* CHLRE_17g701350v5: uncharacterized protein [K10743; EC 3.1.26.4]
* CHLRE_07g320800v5: uncharacterized protein [K10744]
* CHLRE_08g378100v5: uncharacterized protein [K10745]

References
* Stillman B. Smart machines at the DNA replication fork. Cell 78:725-8 (1994) PMID:8087839
* Waga S and Stillman B. The DNA replication fork in eukaryotic cells. Annu Rev Biochem 67:721-51 (1998) PMID:9759502
